DNA replication in Hirondellea gigas

Class: Genetic information processing. Proteins placed by automatic annotation (unreviewed entries).

Member: ribonucleoside-diphosphate reductase (EC 1.17.4.1). Genes: A0A2P2HZC2, A0A2P2IDU5, A0A2P2IGJ9, A0A6A7FPL6, A0A6A7GA80
  a 2'-deoxyribonucleoside 5'-diphosphate + [thioredoxin]-disulfide + H2O = a ribonucleoside 5'-diphosphate + [thioredoxin]-dithiol [RHEA:23252]
